Pathway: Parathyroid hormone synthesis, secretion and action - Neophocaena asiaeorientalis asiaeorientalis (Yangtze finless porpoise)
KEGG pathway nasi04928
Organism: Neophocaena asiaeorientalis asiaeorientalis (Yangtze finless porpoise) (Eukaryotes > Animals > Mammals > Artiodactyla)
Genes are placed on KEGG's reference pathway by orthology. The organism may not use every step.
Class: Organismal Systems > Endocrine system

Parathyroid hormone (PTH) is a key regulator of calcium and phosphorus homeostasis. The principal regulators of PTH secretion are extracellular ionized calcium (Ca2+) and 1,25-dihydroxyvitamin D (1,25(OH)2D3). Under conditions of dietary Ca restriction, a decrement in serum Ca concentration induces release of PTH from the parathyroid gland. PTH acts on bone and kidney to stimulate bone turnover, increase the circulating levels of 1,25(OH)2D3 and calcium and inhibit the reabsorption of phosphate from the glomerular filtrate. This hormone exerts its actions via binding to the PTH/PTH-related peptide receptor (PTH1R). PTH1R primarily activates two sub-types of heterotrimeric Gproteins: Gs and Gq , which in turn regulate the activity of adenylyl cyclases and phospholipase C (PLC) that control the flow of cAMP/PKA and IP/PKC signaling cascades, respectively.

[Interactions and regulation (reference wiring, genes placed by orthology)]
  Calcium cation activates CASR.
  CASR activates GNAI2/GNAI1/GNAI3 and GNA11/112395611 [GNAQ].
  GNAI2/GNAI1/GNAI3 inhibits ADCY1 group (ADCY1, ADCY2, ADCY3, ADCY4, ADCY5, ADCY6, ADCY7, ADCY8, ADCY9).
  ADCY1 group activates 3',5'-Cyclic AMP.
  GNA11/112395611 [GNAQ] activates PLCB2 group (PLCB2, PLCB3, PLCB1, PLCB4).
  PLCB2 group activates D-myo-Inositol 1,4,5-trisphosphate.
  D-myo-Inositol 1,4,5-trisphosphate activates ITPR1/ITPR2/ITPR3.
  GCM2/GCM1 induces expression of PTH.
  MAFB induces expression of PTH.
  GATA3 induces expression of PTH.
  SP1 induces expression of PTH.
  FGF23 activates FGFR1.
  FGFR1 binds KL.
  Calcitriol activates VDR.
  VDR represses expression of PTH.
  MAPK3/MAPK1 activates EGR1.
  EGR1 represses expression of PTH.
  The complex of FGFR1 + KL indirectly activates MAPK3/MAPK1.
  MAPK3/MAPK1 activates 112398354 [SGK1]/112409111 [SGK1] by phosphorylation.
  MAPK3/MAPK1 indirectly inhibits CYP27B1.
  MAPK3/MAPK1 indirectly activates CYP24A1.
  112398354 [SGK1]/112409111 [SGK1] activates WNK2 group (WNK2, WNK4, WNK3, 112391919 [WNK]) and NHERF1 by phosphorylation.
  WNK2 group activates TRPV5 and OXSR1/STK39 by phosphorylation.
  OXSR1/STK39 activates SLC12A3 by phosphorylation.
  Calcium cation activates PRKCA/PRKCB/PRKCG.
  PRKCA/PRKCB/PRKCG activates TRPV5 and NHERF1 by phosphorylation.
  SLC34A2/SLC34A1/SLC34A3 binds NHERF1.
  PTH activates PTH1R.
  PTH1R activates ARRB2/ARRB1, GNA11/112395611 [GNAQ], 112402955 [GNAS]/112402987 [GNAS], GNA12/GNA13 and GNAI2/GNAI1/GNAI3.
  PLCB2 group activates Diacylglycerol.
  Diacylglycerol activates PRKCA/PRKCB/PRKCG.
  GNA12/GNA13 activates ARHGEF1/ARHGEF11/112404727 [ARHGEF13].
  ARHGEF1/ARHGEF11/112404727 [ARHGEF13] activates RHOA.
  RHOA activates PLD1/PLD2.
  112402955 [GNAS]/112402987 [GNAS] activates ADCY1 group.
  3',5'-Cyclic AMP activates PRKACA/PRKACB.
  PRKACA/PRKACB indirectly activates CYP27B1.
  PRKACA/PRKACB indirectly inhibits CYP24A1 and MEF2A/MEF2C/MEF2D.
  PRKACA/PRKACB activates TRPV5, NHERF1, NACA, CREB1 group (CREB1, ATF2, CREB3L2, CREB3L3, CREB3L4, CREB3L1, CREB3, ATF4, CREB5, ATF6B) and RUNX2 by phosphorylation.
  PRKACA/PRKACB indirectly induces expression of NR4A2.
  NR4A2 induces expression of FGF23.
  MEF2A/MEF2C/MEF2D induces expression of SOST.
  RUNX2 induces expression of MMP13.
  CREB1 group induces expression of TNFSF11, BCL2, CDKN1A and FOS.
  ARRB2/ARRB1 activates ARAF/BRAF/RAF1.
  ARAF/BRAF/RAF1 activates MAP2K1 by phosphorylation.
  MAP2K1 activates MAPK3/MAPK1 by phosphorylation.
  GNAI2/GNAI1/GNAI3 activates MMP14 group (MMP14, MMP15, MMP16, MMP17, MMP24, MMP25).
  MMP14 group activates HBEGF.
  HBEGF activates EGFR.
  EGFR indirectly activates MAPK3/MAPK1.
  PTHLH activates PTH1R.
  The complex of NACA + JUND induces expression of BGLAP and LRP6/LRP5.
  FOS binds RUNX2.

[Genes]
  PLD1 (112392372): phospholipase D1 isoform X1 [K01115; EC 3.1.4.4]
  PLD2 (112394504): phospholipase D2 [K01115; EC 3.1.4.4]
  BCL2 (112406137): apoptosis regulator Bcl-2 isoform X1 [K02161]
  PRKCA (112410312): protein kinase C alpha type [K02677; EC 2.7.11.13]
  LRP6 (112391705): low-density lipoprotein receptor-related protein 6 isoform X1 [K03068]
  LRP5 (112402333): low-density lipoprotein receptor-related protein 5 isoform X1 [K03068]
  NACA (112394066): nascent polypeptide-associated complex subunit alpha [K03626]
  PRKACA (112414741): cAMP-dependent protein kinase catalytic subunit alpha [K04345; EC 2.7.11.11]
  PRKACB (112415075): cAMP-dependent protein kinase catalytic subunit beta isoform X1 [K04345; EC 2.7.11.11]
  GNA12 (112412027): guanine nucleotide-binding protein subunit alpha-12 [K04346]
  EGFR (112412693): epidermal growth factor receptor isoform X1 [K04361; EC 2.7.10.1]
  FGFR1 (112413123): fibroblast growth factor receptor 1 [K04362; EC 2.7.10.1]
  BRAF (112398096): serine/threonine-protein kinase B-raf isoform X1 [K04365; EC 2.7.11.1]
  RAF1 (112407243): RAF proto-oncogene serine/threonine-protein kinase isoform X1 [K04366; EC 2.7.11.1]
  MAP2K1 (112393112): dual specificity mitogen-activated protein kinase kinase 1 [K04368; EC 2.7.12.2]
  MAPK3 (112399342): mitogen-activated protein kinase 3 [K04371; EC 2.7.11.24]
  MAPK1 (112412232): mitogen-activated protein kinase 1 [K04371; EC 2.7.11.24]
  ATF4 (112394733): cyclic AMP-dependent transcription factor ATF-4 [K04374]
  FOS (112394907): proto-oncogene c-Fos [K04379]
  ARRB2 (112393487): beta-arrestin [K04439]
  ARRB1 (112411070): beta-arrestin [K04439]
  JUND (112414881): transcription factor jun-D [K04449]
  ATF2 (112391502): cyclic AMP-dependent transcription factor ATF-2 isoform X1 [K04450]
  MEF2C (112392570): myocyte-specific enhancer factor 2C isoform X1 [K04454]
  RHOA (112395211): transforming protein RhoA [K04513]
  PTH1R (112403794): parathyroid hormone/parathyroid hormone-related peptide receptor isoform X1 [K04585]
  CASR (112416028): extracellular calcium-sensing receptor [K04612]
  GNAI2 (112394627): guanine nucleotide-binding protein G(i) subunit alpha-2 [K04630]
  GNAI1 (112395048): guanine nucleotide-binding protein G(i) subunit alpha-1 [K04630]
  GNAI3 (112397853): guanine nucleotide-binding protein G(k) subunit alpha [K04630]
  112402955: guanine nucleotide-binding protein G(s) subunit alpha isoforms XLas-like [K04632]
  112402987: neuroendocrine secretory protein 55-like [K04632]
  112395611: guanine nucleotide-binding protein G(q) subunit alpha [K04634]
  GNA11 (112396330): guanine nucleotide-binding protein subunit alpha-11 [K04635]
  GNA13 (112410234): guanine nucleotide-binding protein subunit alpha-13 [K04639]
  SP1 (112394040): transcription factor Sp1 [K04684]
  ITPR1 (112400978): inositol 1,4,5-trisphosphate receptor type 1 isoform X1 [K04958]
  ITPR2 (112391770): inositol 1,4,5-trisphosphate receptor type 2 isoform X1 [K04959]
  ITPR3 (112414026): inositol 1,4,5-trisphosphate receptor type 3 [K04960]
  TRPV5 (112408473): transient receptor potential cation channel subfamily V member 5 [K04974]
  PTH (112407697): parathyroid hormone [K05261]
  TNFSF11 (112406633): tumor necrosis factor ligand superfamily member 11 [K05473]
  PLCB2 (112391181): 1-phosphatidylinositol 4,5-bisphosphate phosphodiesterase beta-2 isoform X1 [K05858; EC 3.1.4.11]
  PLCB3 (112402291): 1-phosphatidylinositol 4,5-bisphosphate phosphodiesterase beta-3 [K05858; EC 3.1.4.11]
  PLCB1 (112412530): 1-phosphatidylinositol 4,5-bisphosphate phosphodiesterase beta-1 [K05858; EC 3.1.4.11]
  PLCB4 (112412538): 1-phosphatidylinositol 4,5-bisphosphate phosphodiesterase beta-4 [K05858; EC 3.1.4.11]
  CREB1 (112395221): cyclic AMP-responsive element-binding protein 1 isoform X1 [K05870]
  CDKN1A (112414074): cyclin-dependent kinase inhibitor 1 [K06625]
  CYP24A1 (112403033): vitamin D3 24-hydroxylase [K07436; EC 1.14.15.16]
  CYP27B1 (112394343): calcidiol 1-monooxygenase (25-hydroxyvitamin D3 1alpha-hydroxylase) [K07438; EC 1.14.15.18]
  MMP14 (112397473): matrix metalloproteinase-14 (membrane-inserted) [K07763; EC 3.4.24.80]
  MMP13 (112415748): matrix metalloproteinase-13 (collagenase 3) [K07994; EC 3.4.24.-]
  MMP15 (112401261): matrix metalloproteinase-15 (membrane-inserted) [K07995; EC 3.4.24.-]
  MMP16 (112391550): matrix metalloproteinase-16 (membrane-inserted) [K07996; EC 3.4.24.-]
  MMP17 (112396250): matrix metalloproteinase-17 (membrane-inserted) [K07997; EC 3.4.24.-]
  MMP24 (112398522): matrix metalloproteinase-24 (membrane-inserted) [K08002; EC 3.4.24.-]
  MMP25 (112409376): matrix metalloproteinase-25 (membrane-inserted) [K08003; EC 3.4.24.-]
  ADCY1 (112400149): adenylate cyclase type 1 [K08041; EC 4.6.1.1]
  ADCY2 (112404518): adenylate cyclase type 2 [K08042; EC 4.6.1.1]
  ADCY3 (112412774): adenylate cyclase type 3 isoform X1 [K08043; EC 4.6.1.1]
  ADCY4 (112405010): adenylate cyclase type 4 isoform X1 [K08044; EC 4.6.1.1]
  ADCY5 (112407274): LOW QUALITY PROTEIN: adenylate cyclase type 5 [K08045; EC 4.6.1.1]
  ADCY6 (112394265): adenylate cyclase type 6 [K08046; EC 4.6.1.1]
  ADCY7 (112401228): adenylate cyclase type 7 isoform X1 [K08047; EC 4.6.1.1]
  ADCY8 (112397114): adenylate cyclase type 8 [K08048; EC 4.6.1.1]
  ADCY9 (112409457): adenylate cyclase type 9 [K08049; EC 4.6.1.1]
  HBEGF (112404421): proheparin-binding EGF-like growth factor [K08523]
  RXRA (112411563): retinoic acid receptor RXR-alpha [K08524]
  RXRB (112413837): retinoic acid receptor RXR-beta isoform X1 [K08525]
  RXRG (112397710): retinoic acid receptor RXR-gamma isoform X1 [K08526]
  VDR (112394038): vitamin D3 receptor [K08539]
  NR4A2 (112393645): nuclear receptor subfamily 4 group A member 2 [K08558]
  OXSR1 (112407226): serine\/threonine-protein kinase OSR1 isoform X1 [K08835; EC 2.7.11.1]
  STK39 (112407385): STE20\/SPS1-related proline-alanine-rich protein kinase isoform X1 [K08835; EC 2.7.11.1]
  ARAF (112402589): serine/threonine-protein kinase A-Raf isoform X1 [K08845; EC 2.7.11.1]
  112391919: LOW QUALITY PROTEIN: serine\/threonine-protein kinase WNK1-like [K08867; EC 2.7.11.1]
  WNK2 (112397232): serine\/threonine-protein kinase WNK2 [K08867; EC 2.7.11.1]
  WNK4 (112400345): serine\/threonine-protein kinase WNK4 [K08867; EC 2.7.11.1]
  WNK3 (112414616): LOW QUALITY PROTEIN: serine\/threonine-protein kinase WNK3 [K08867; EC 2.7.11.1]
  MAFB (112398573): transcription factor MafB [K09036]
  CREB5 (112406282): cyclic AMP-responsive element-binding protein 5 [K09047]
  CREB3L2 (112397455): cyclic AMP-responsive element-binding protein 3-like protein 2 [K09048]
  CREB3L3 (112400124): cyclic AMP-responsive element-binding protein 3-like protein 3 [K09048]
  CREB3L4 (112401787): cyclic AMP-responsive element-binding protein 3-like protein 4 isoform X1 [K09048]
  CREB3L1 (112402296): cyclic AMP-responsive element-binding protein 3-like protein 1 [K09048]
  CREB3 (112411704): cyclic AMP-responsive element-binding protein 3 [K09048]
  ATF6B (112395436): cyclic AMP-dependent transcription factor ATF-6 beta [K09049]
  EGR1 (112404444): early growth response protein 1 [K09203]
  MEF2A (112390973): myocyte-specific enhancer factor 2A isoform X1 [K09260]
  MEF2D (112401732): myocyte-specific enhancer factor 2D [K09262]
  RUNX2 (112413812): runt-related transcription factor 2 isoform X1 [K09278]
  ARHGEF1 (112415367): Rho guanine nucleotide exchange factor 1 [K12330]
  ARHGEF11 (112401825): Rho guanine nucleotide exchange factor 11 [K12331]
  PDE4A (112400200): LOW QUALITY PROTEIN: cAMP-specific 3',5'-cyclic phosphodiesterase 4A [K13293; EC 3.1.4.53]
  PDE4D (112413435): cAMP-specific 3',5'-cyclic phosphodiesterase 4D isoform X1 [K13293; EC 3.1.4.53]
  PDE4B (112413580): cAMP-specific 3',5'-cyclic phosphodiesterase 4B isoform X1 [K13293; EC 3.1.4.53]
  PDE4C (112414892): LOW QUALITY PROTEIN: cAMP-specific 3',5'-cyclic phosphodiesterase 4C [K13293; EC 3.1.4.53]
  112398354: LOW QUALITY PROTEIN: serine/threonine-protein kinase Sgk1-like [K13302; EC 2.7.11.1]
  112409111: serine/threonine-protein kinase Sgk1 isoform X1 [K13302; EC 2.7.11.1]
  NHERF1 (112410456): sodium/hydrogen exchange regulatory cofactor NHE-RF1 [K13365]
  SLC12A3 (112401267): solute carrier family 12 member 3 isoform X1 [K14426]
  SLC34A2 (112400032): sodium-dependent phosphate transport protein 2B [K14683]
  SLC34A1 (112400069): sodium-dependent phosphate transport protein 2A [K14683]
  SLC34A3 (112411181): sodium-dependent phosphate transport protein 2C [K14683]
  KL (112406696): klotho [K14756; EC 3.2.1.31]
  112404727: A-kinase anchor protein 13 [K16529]
  SOST (112410523): sclerostin [K16834]
  GATA3 (112391118): trans-acting T-cell-specific transcription factor GATA-3 isoform X1 [K17895]
  PRKCB (112399411): protein kinase C beta type isoform X1 [K19662; EC 2.7.11.13]
  PRKCG (112397907): protein kinase C gamma type [K19663; EC 2.7.11.13]
  GCM2 (112401355): chorion-specific transcription factor GCMb [K21598]
  GCM1 (112406857): chorion-specific transcription factor GCMa [K21598]
  FGF23 (112391690): fibroblast growth factor 23 [K22428]
  PTHLH (112391845): parathyroid hormone-related hormone [K22608]
  BGLAP (112401690): osteocalcin [K22609]
